Organism: Mus musculus (translated from human by orthology)

Regulation collected from pathway and interaction resources:
- Ptn (Pleiotrophin) acts on [this gene product] [CellChatDB, CellTalkDB, Cellinker, EMBRACE, Fantom5, HINT, HPRD, Ramilowski2015, SPIKE, STRING, iTALK; PMID 7592855, 25620911, 28356350, 15226297, 8175719, 16713569]
- Fgf2 (Fibroblast growth factor 2) acts on [this gene product] [BioGRID, CellTalkDB, Cellinker, EMBRACE, Fantom5, HPRD, ICELLNET, Ramilowski2015, STRING, connectomeDB2020, iTALK; PMID 16982797, 19802384, 1969657, 8609172, 8621465]
- Mdk (Midkine) acts on [this gene product] [CellChatDB, CellTalkDB, Cellinker, EMBRACE, Fantom5, HPRD, Ramilowski2015, SPIKE, connectomeDB2020, iTALK; PMID 9089390, 28356350, 16713569]
- Lpl (Lipoprotein lipase) acts on [this gene product] [CellTalkDB, Cellinker, EMBRACE, Fantom5, Ramilowski2015, STRING, connectomeDB2020, iTALK; PMID 9294130, 31543446]
- Mmp14 (Matrix metalloproteinase-14) activates [this gene product] [HINT, HPRD, Wang; PMID 12464176, 12904296]
- Slit1 (Slit homolog 1 protein) activates [this gene product] [EMBRACE, Fantom5, HPMR, Ramilowski2015, Wang, connectomeDB2020, iTALK; PMID 10433822, 14761655]
- Src (Proto-oncogene tyrosine-protein kinase Src) acts on [this gene product] [PhosphoSite; PMID 19228696, 29109268]
- Thbs1 activates [this gene product] [CellChatDB, CellTalkDB, Fantom5, HPMR, Ramilowski2015, Wang, connectomeDB2020, iTALK; PMID 11257118, 1969657]
- Agrp (Agouti-related protein) acts on [this gene product] [Cellinker; PMID 11461706]
- Angptl4 (Angiopoietin-related protein 4) acts on [this gene product] [CellChatDB, Cellinker; PMID 29017031]
- Col1a1 (Collagen alpha-1(I) chain) activates [this gene product] [CellChatDB, Cellinker, KEGG, Wang; PMID 1969657]
- Col1a2 (Collagen alpha-2(I) chain) activates [this gene product] [CellChatDB, Cellinker, Wang; PMID 1969657]
- Col3a1 (Collagen alpha-1(III) chain) activates [this gene product] [Cellinker, Wang; PMID 1969657]
- Col5a1 (Collagen alpha-1(V) chain) activates [this gene product] [Cellinker, Wang; PMID 1969657]
- Col5a2 (Collagen alpha-2(V) chain) activates [this gene product] [Cellinker, Wang; PMID 1969657]
- Col5a3 activates [this gene product] [Cellinker, Wang; PMID 1969657]
- Fn1 (Fibronectin) activates [this gene product] [CellChatDB, Cellinker, KEGG, Wang; PMID 1969657]
- Hgf (Hepatocyte growth factor) acts on [this gene product] [CellTalkDB, Cellinker, EMBRACE, Fantom5, HPRD, ICELLNET, Ramilowski2015, STRING, connectomeDB2020, iTALK; PMID 11830493]
- Hmgb1 (High mobility group protein B1) acts on [this gene product] [CellTalkDB, EMBRACE, Fantom5, Ramilowski2015, connectomeDB2020, iTALK, talklr; PMID 1369684]
- Hspg2 acts on [this gene product] [CellTalkDB, Fantom5, STRING, iTALK; PMID 32196115]
- Itga2 (Integrin alpha-2) acts on [this gene product] [Cellinker; PMID 18657535]
- Itgb1 (Integrin beta-1) acts on [this gene product] [Cellinker; PMID 18657535]
- Lama5 (Laminin subunit alpha-5) acts on [this gene product] [CellTalkDB, EMBRACE, Fantom5, STRING, iTALK; PMID 32196115]
- Mmp7 activates [this gene product] [CellTalkDB, Wang; PMID 26934670]
- Prkaca (cAMP-dependent protein kinase catalytic subunit alpha) activates [this gene product] [NCI-PID, Wang; PMID 16807246]
- Thbs2 (Thrombospondin-2) activates [this gene product] [CellChatDB, Cellinker, Wang; PMID 1969657]
- Thbs3 (Thrombospondin-3) activates [this gene product] [CellChatDB, Cellinker, Wang; PMID 1969657]
- Thbs4 (Thrombospondin-4) activates [this gene product] [CellChatDB, Cellinker, Wang; PMID 1969657]
- Tnc (Tenascin) activates [this gene product] [CellChatDB, CellTalkDB, EMBRACE, Fantom5, KEGG, STRING, Wang, iTALK; PMID 32196115]
- Signalling regulators without a cited paper, each activates [this gene product]: Col11a1, Mmp1a, Mmp1b, Nr1h4, Ppib, Tgfb1, Tgfbr2 [Wang]; Col2a1, Col4a1, Col4a2, Col4a4, Col4a6, Col6a1, Col6a2, Col6a3, Col6a6, Tnn, Tnr [CellChatDB, Wang]; Comp [CellChatDB, KEGG, Wang]; Hpse [KEGG, Wang]; Prg4, Scn8a [KEGG]
- Signalling regulators without a cited paper, each acts on [this gene product]: Col4a3, Col4a5, Col6a5, Col9a1, Col9a2, Col9a3 [CellChatDB]
- Signalling regulators without a cited paper, each activates (majority of sources) or inhibits [this gene product]: Mmp9 [KEGG, Wang]
- Ppara (Peroxisome proliferator-activated receptor alpha) induces transcription of [this gene product] [ExTRI, NTNU.Curated; PMID 18413760, 18450755]
- Nfkb1 (Nuclear factor NF-kappa-B p105 subunit) induces transcription of [this gene product] [TRRUST, DoRothEA confidence D; PMID 16132527]
- Rela (Transcription factor p65) induces transcription of [this gene product] [TRRUST, DoRothEA confidence D; PMID 16132527]
- Runx2 (Runt-related transcription factor 2) induces transcription of [this gene product] [ExTRI, NTNU.Curated; PMID 19259985]
- Phosphorylation at Ser286 by Prkaca [NCI-PID, PhosphoSite; PMID 16807246]
- Phosphorylation at Tyr287 by Src [PhosphoSite]
- Binding partners, no direction known: App [HINT, InnateDB; PMID 21832049]; Ctsg [HPRD, SPIKE; PMID 9565572, 16189514]; [this gene product] [DIP, Lit-BM-17; PMID 18093920]; Sdcbp [CA1, Cui2007, HPRD, LMPID, Wang; PMID 10770943, 11179419, 9391086, 19228696]; Tiam1 [DIP, HINT, IntAct, LMPID; PMID 23395182, 20361982]

Target: Sdc1
Identifier: P18828
Protein name: Syndecan-1